Phytic acid biosynthesis (lipid-independent)

Organism: Secale cereale
Source: Plant Reactome R-SCR-1119434; GO: obsolete myo-inositol hexakisphosphate biosynthetic process, lipid-independent (GO:0033548)

Inferred computationally, by protein orthology, from the curated rice pathway; names of forms and residue numbers follow that pathway's proteins.

Parent pathway: Phytic acid biosynthesis

Steps, following the curated links (steps without a link are placed after those that make their inputs):

(1) Conversion of Glu-6P into Inositol-3P
Reaction: Glc6P -> I3P
Location: cytosol
Catalysed by: SECCE7Rv1G0469780, inositol-3-phosphate synthase activity (EC 5.5.1.4)
Where:
  Glc6P = D-glucopyranose 6-phosphate
  I3P = 1D-myo-inositol 3-phosphate
Leads to: step 4

(2) Conversion of Inositol-3P into Myo-Inositol
Reaction: I3P + H2O -> Ins + Pi
Location: cytosol
Catalysed by: SECCE4Rv1G0236280, inositol monophosphate 1-phosphatase activity (EC 3.1.3.25)
Where:
  Ins = myo-inositol

(3) Conversion of Myo-Inositol into Inositol-3P
Reaction: Ins + ATP -> I3P + ADP
Location: cytosol
Catalysed by: SECCE2Rv1G0090630, inositol 3-kinase activity (EC 2.7.1.64)
Leads to: step 4

(4) Conversion of Inositol-3P into InsP2
Reaction: I3P + ATP -> I(3,4)P2 + ADP
Location: cytosol
Catalysed by: Homologues of 2-PGK, obsolete 2-phosphoglycerate kinase activity (EC 2.7.2)
Where:
  I(3,4)P2 = 1D-myo-inositol 3,4-bisphosphate
  Homologues of 2-PGK = any of SECCE6Rv1G0423120, SECCE3Rv1G0197350

(5) Conversion of InsP3 into InsP4
Reaction: I(3,4,6)P3 + ATP -> I(3,4,5,6)P4 + ADP
Location: cytosol
Catalysed by: ITPK, inositol-1,3,4-trisphosphate 5-kinase activity (EC 2.7.1.159)
Where:
  I(3,4,6)P3 = 1D-myo-inositol 3,4,6-trisphosphate
  I(3,4,5,6)P4 = 1D-myo-inositol 3,4,5,6-tetrakisphosphate(8-)
  ITPK = any of SECCE7Rv1G0473890, SECCE4Rv1G0220960, Homologues of ITPK4, SECCE1Rv1G0029950, SECCE5Rv1G0339630
  Homologues of ITPK4 = any of SECCE4Rv1G0255590, SECCE1Rv1G0047500
Leads to: step 6

(6) Conversion of InsP4 into InsP5
Reaction: I(3,4,5,6)P4 + ATP -> I(1,3,4,5,6)P5 + ADP
Location: cytosol
Catalysed by: ITPK, inositol-3,4,5,6-tetrakisphosphate 1-kinase activity (EC 2.7.1.134)
Where:
  I(1,3,4,5,6)P5 = myo-inositol 1,3,4,5,6-pentakisphosphate(10-)
Leads to: step 7

(7) Conversion of InsP5 to phytate
Reaction: I(1,3,4,5,6)P5 + ATP -> IP6 + ADP
Location: cytosol
Catalysed by: SECCE7Rv1G0508090, inositol-1,2,3,4,6-pentakisphosphate 5-kinase activity (EC 2.7.1.140)
Where:
  IP6 = myo-inositol hexakisphosphate(12-)

Participating genes (12): SECCE1Rv1G0029950, SECCE1Rv1G0047500, SECCE2Rv1G0090630, SECCE3Rv1G0197350, SECCE4Rv1G0220960, SECCE4Rv1G0236280, SECCE4Rv1G0255590, SECCE5Rv1G0339630, SECCE6Rv1G0423120, SECCE7Rv1G0469780, SECCE7Rv1G0473890, SECCE7Rv1G0508090